A KEGG organism pathway
Organism: Thermus aquaticus (Prokaryotes > Bacteria > Deinococcota > Thermus)
Genes are placed on KEGG's reference pathway by orthology. The organism may not use every step.

[Interactions and regulation (reference wiring, genes placed by orthology)]
- TO73_1805 [luxS] is linked to R-THMF (relation type not given).

[Genes]
- TO73_1805: S-ribosylhomocysteine lyase / autoinducer-2 production protein LuxS [K07173; EC 4.4.1.21]
- TO73_2029: anthranilate synthase, aminase component [K01657; EC 4.1.3.27]
- TO73_2028: anthranilate synthase, amidotransferase component [K01658; EC 4.1.3.27]
- TO73_0511: thiamin ABC transporter, ATPase component [K02052]
- TO73_0603: branched-chain amino acid ABC transporter, amino acid-binding protein [K01999]
- TO73_0660: high-affinity leucine-specific transport system, periplasmic binding protein LivK [K01999]
- TO73_0913: putative branched-chain amino acid ABC transporter (substrate-binding protein) [K01999]
- TO73_0933: leucine-, isoleucine-, valine-, threonine-, and alanine-binding protein [K01999]
- TO73_0956: branched-chain amino acid ABC transporter, amino acid-binding protein [K01999]
- TO73_0999: branched-chain amino acid ABC transporter, amino acid-binding protein [K01999]
- TO73_0602: high-affinity branched-chain amino acid transport system permease protein LivH [K01997]
- TO73_0658: high-affinity branched-chain amino acid transport system permease protein LivH [K01997]
- TO73_0912: high-affinity branched-chain amino acid transport system permease protein LivH [K01997]
- TO73_0934: high-affinity branched-chain amino acid transport system permease protein LivH [K01997]
- TO73_0957: high-affinity branched-chain amino acid transport system permease protein LivH [K01997]
- TO73_0998: high-affinity branched-chain amino acid transport system permease protein LivH [K01997]
- TO73_0601: branched-chain amino acid transport system permease protein LivM [K01998]
- TO73_0659: Branched-chain amino acid transport system permease protein LivM [K01998]
- TO73_0911: branched-chain amino acid transport system permease protein LivM [K01998]
- TO73_0935: branched amino acid transport system permease [K01998]
- TO73_0961: branched-chain amino acid transport system permease protein LivM [K01998]
- TO73_0997: branched-chain amino acid transport system permease protein LivM [K01995]
- TO73_0600: branched-chain amino acid transport ATP-binding protein LivG [K01995]
- TO73_0656: branched-chain amino acid transport ATP-binding protein LivG [K01995]
- TO73_0909: branched-chain amino acid transport ATP-binding protein LivG [K01995]
- TO73_0936: branched-chain amino acid transport ATP-binding protein LivG [K01995]
- TO73_0959: branched-chain amino acid transport ATP-binding protein LivG [K01995]
- TO73_0599: branched-chain amino acid transport ATP-binding protein LivF [K01996]
- TO73_0661: branched-chain amino acid transport ATP-binding protein LivF [K01996]
- TO73_0908: branched-chain amino acid transport ATP-binding protein LivF [K01996]
- TO73_0937: branched-chain amino acid transport ATP-binding protein LivF [K01996]
- TO73_0958: branched-chain amino acid transport ATP-binding protein LivF [K01996]
- TO73_0996: branched-chain amino acid transport ATP-binding protein LivF [K01996]
- TO73_0657: long-chain-fatty-acid--CoA ligase [K01897; EC 6.2.1.3]
- TO73_0910: long-chain-fatty-acid--CoA ligase [K01897; EC 6.2.1.3]
- TO73_0960: long-chain-fatty-acid--CoA ligase [K01897; EC 6.2.1.3]
- TO73_1545: long-chain-fatty-acid--CoA ligase [K01897; EC 6.2.1.3]
- TO73_0423: transcriptional regulator, Crp/Fnr family [K10914]
- TO73_0581: transcriptional regulator, Crp/Fnr family [K10914]
- TO73_0632: cAMP-binding protein [K10914]
- TO73_0693: Diaminohydroxyphosphoribosylaminopyrimidine deaminase [K11752; EC 3.5.4.26, 1.1.1.193]
- TO73_0598: oligopeptide ABC transporter, periplasmic oligopeptide-binding protein OppA [K02035]
- TO73_1865: oligopeptide ABC transporter, periplasmic oligopeptide-binding protein OppA [K02035]
- TO73_2089: Dipeptide-binding protein [K02035]
- TO73_0597: Dipeptide transport system permease protein DppB [K02033]
- TO73_1864: oligopeptide transport system permease protein OppB [K02033]
- TO73_2088: Dipeptide transport system permease protein DppB [K02033]
- TO73_0596: Dipeptide transport system permease protein DppC [K02034]
- TO73_1863: oligopeptide transport system permease protein OppC [K02034]
- TO73_2087: Dipeptide transport system permease protein DppC [K02034]
- TO73_1862: oligopeptide transport ATP-binding protein OppD [K02031]
- TO73_1861: oligopeptide transport ATP-binding protein OppF [K02032]
- TO73_2402: inner membrane protein translocase component YidC, long form [K03217]
- TO73_1620: hypothetical protein [K14645; EC 3.4.21.-]
- TO73_2746: subtilisin-like serine protease [K14645; EC 3.4.21.-]
- TO73_0685: protein-export membrane protein SecD [K12257]
- TO73_0082: preprotein translocase subunit SecE [K03073]
- TO73_0167: hypothetical protein [K03075]
- TO73_0396: preprotein translocase secY subunit [K03076]
- TO73_1759: preprotein translocase subunit SecA [K03070; EC 7.4.2.8]
- TO73_0646: signal recognition particle receptor protein FtsY (alpha subunit) [K03110]
- TO73_1121: signal recognition particle, subunit Ffh SRP54 [K03106; EC 3.6.5.4]

Name of this pathway: Quorum sensing - Thermus aquaticus
KEGG pathway taq02024
Class: Cellular Processes > Cellular community - prokaryotes

Quorum sensing (QS) is a regulatory system that allows bacteria to share information about cell density and adjust gene expression accordingly. All QS bacteria produce and release chemical signal molecules called autoinducers (AIs) that increase in concentration as a function of cell density. The most commonly studied AIs belong to one of the following three categories: acylated homoserine lactones, also referred to as AI-1, used by Gram-negative bacteria; peptide signals, used by Gram-positive bacteria; and AI-2, used by both Gram-negative and Gram-positive bacteria. QS can be divided into at least 4 steps: production of AIs by the bacterial cell; release of AIs, either actively or passively, into the surrounding environment; recognition of AIs by specific receptors; and leading to changes in gene regulation once they exceed a threshold concentration. The processes controlled by QS include virulence, competence, conjugation, antibiotic production, motility, sporulation, and biofilm formation.
